Organism: Homo sapiens
Evidence: text mining, prediction, high-throughput screens or automatic expansion of pathway diagrams; not curated as such by hand

Text-mined or predicted regulation:
1. Transcription factors without a cited paper, each regulates transcription of [this gene product]: CTCF, E2F1, E2F4, ETS1, FOXA1, GATA3, HNF4A, TFAP2C [PAZAR, DoRothEA confidence D]; FOS [HOCOMOCO, PAZAR, DoRothEA confidence C]; IRF3 [ReMap, DoRothEA confidence D]; PBX3 [ENCODE-proximal]; STAT1 [HOCOMOCO, JASPAR, PAZAR, DoRothEA confidence C]

Target: MPHOSPH8
Identifier: Q99549
Protein name: M-phase phosphoprotein 8